Phenylalanine metabolism - Notechis scutatus (mainland tiger snake)
KEGG pathway nss00360
Organism: Notechis scutatus (mainland tiger snake) (Eukaryotes > Animals > Reptiles > Squamata)
Genes are placed on KEGG's reference pathway by orthology. The organism may not use every step.
Class: Metabolism > Amino acid metabolism

Reactions
Phenylpyruvate <=> L-Phenylalanine. L-Phenylalanine + 2-Oxoglutarate <=> Phenylpyruvate + L-Glutamate (R00694, EC 2.6.1.1, 2.6.1.5). Catalysed by tyrosine aminotransferase: TAT (113423472); aspartate aminotransferase, cytoplasmic: GOT1L1 (113414401), GOT1 (113412851); aspartate aminotransferase, mitochondrial: GOT2 (113426613).
Phenylpyruvate => 2-Hydroxyphenylacetate. Phenylpyruvate + Oxygen <=> 2-Hydroxyphenylacetate + CO2 (R01372, EC 1.13.11.27). Catalysed by 4-hydroxyphenylpyruvate dioxygenase: HPD (113424896).
Phenylacetaldehyde <=> Phenylacetic acid. Phenylacetaldehyde + NAD+ + H2O <=> Phenylacetic acid + NADH + H+ (R02536, EC 1.2.1.5). Catalysed by aldehyde dehydrogenase (NAD(P)+): 113410671, 113410703.
Phenylacetaldehyde <=> Phenylacetic acid. Phenylacetaldehyde + NADP+ + H2O <=> Phenylacetic acid + NADPH + H+ (R02537, EC 1.2.1.5). Catalysed by aldehyde dehydrogenase (NAD(P)+): 113410671, 113410703.
Phenylpyruvate <=> 2-Hydroxy-3-phenylpropenoate (R01378, EC 5.3.2.1). Catalysed by phenylpyruvate tautomerase: MIF (113422138).
L-Phenylalanine => Phenylpyruvate. L-Phenylalanine + H2O + Oxygen <=> Phenylpyruvate + Ammonia + Hydrogen peroxide (R00689, EC 1.4.3.2). Catalysed by L-amino-acid oxidase: 113424979, 113422237, 113428977, 113430285.
L-Phenylalanine => Phenethylamine. L-Phenylalanine <=> Phenethylamine + CO2 (R00699, EC 4.1.1.28). Catalysed by aromatic-L-amino-acid/L-tryptophan decarboxylase: DDC (113419110).
Phenethylamine <=> Phenylacetaldehyde. Phenethylamine + Oxygen + H2O <=> Phenylacetaldehyde + Ammonia + Hydrogen peroxide (R02613, EC 1.4.3.21, 1.4.3.4). Catalysed by monoamine oxidase: 113416226, 113416271; primary-amine oxidase: 113425471, 113425482, AOC2 (113425483), 113411733, 113412499, 113412503.
L-Phenylalanine => L-Tyrosine. Tetrahydrobiopterin + L-Phenylalanine + Oxygen <=> Dihydrobiopterin + L-Tyrosine + H2O (R01795, EC 1.14.16.1). Catalysed by phenylalanine-4-hydroxylase: PAH (113432809).

Compounds on the reference map, across all species
Pyruvate; Acetyl-CoA; Succinate; L-Phenylalanine; L-Tyrosine; Acetaldehyde; Succinyl-CoA; Fumarate; Phenylpyruvate; trans-Cinnamate; Benzoyl-CoA; Phenylacetyl-CoA; 2-Hydroxy-2,4-pentadienoate; Phenylacetaldehyde; 4-Hydroxyphenylacetate; 3-(2-Hydroxyphenyl)propanoate; trans-2-Hydroxycinnamate; alpha-Oxo-benzeneacetic acid; 3-Oxoadipyl-CoA; D-Phenylalanine; 2-Phenylacetamide; 2-Hydroxy-3-phenylpropenoate; N-Acetyl-L-phenylalanine; 4-Hydroxy-2-oxopentanoate; 3-(2,3-Dihydroxyphenyl)propanoate; Phenylacetylglutamine; 2-Hydroxy-6-oxonona-2,4-diene-1,9-dioate; Phenethylamine; 3-Hydroxyphenylacetate; Phenylacetylglycine; Phenyllactate; Phenylpropanoate; 2-Hydroxyphenylacetate; Phenylethyl alcohol; 2,6-Dihydroxyphenylacetate; Phenylacetic acid; 3-(3-Hydroxyphenyl)propanoic acid; cis-3-(Carboxy-ethyl)-3,5-cyclo-hexadiene-1,2-diol; trans-3-Hydroxycinnamate; cis-3-(3-Carboxyethenyl)-3,5-cyclohexadiene-1,2-diol; trans-2,3-Dihydroxycinnamate; 2-Hydroxy-6-ketononatrienedioate; 5-Carboxy-2-pentenoyl-CoA; (3S)-3-Hydroxyadipyl-CoA; Phenylglyoxylyl-CoA; 3-Oxo-5,6-dehydrosuberyl-CoA; 3-Oxo-5,6-dehydrosuberyl-CoA semialdehyde; 2-Oxepin-2(3H)-ylideneacetyl-CoA; 2-(1,2-Epoxy-1,2-dihydrophenyl)acetyl-CoA

Related pathways
Glycolysis / Gluconeogenesis; Citrate cycle (TCA cycle); Tyrosine metabolism; Phenylalanine, tyrosine and tryptophan biosynthesis
